Path2Models BMID000000141690: Dioxin degradation
Organism: Photorhabdus luminescens subsp. laumondii (strain TT01)
8 reactions and 7 genes.
The model assigns no subsystems; reactions are grouped by the KEGG pathway of their KEGG reaction, so a group may be only a fragment of its pathway. Arrows are two-way because the pipeline did not curate directions.

1. R02601, EC 4.2.1.-, 4.2.1.80
   H2O + 2-Hydroxy-2,4-pentadienoate <-> 4-hydroxy-2-oxopentanoate  (intracellular)
   Genes: plu2201

2. 4-hydroxy-2-oxopentanoate pyruvate-lyase (acetaldehyde-forming), EC 4.1.3.39
   pyruvate + acetaldehyde <-> 4-hydroxy-2-oxopentanoate  (intracellular)
   Genes: plu4081

3. acetaldehyde:NAD+ oxidoreductase (CoA-acetylating), EC 1.2.1.10
   H(+) + NADH(2-) + acetyl-CoA(4-) <-> CoA + acetaldehyde + NAD(+)  (intracellular)
   Genes: plu2496

4. biphenyl,NADH2:oxygen oxidoreductase (2,3-hydroxylating), EC 1.14.12.18
   H(+) + NADH(2-) + biphenyl + dioxygen <-> (1S,2R)-3-phenylcyclohexa-3,5-diene-1,2-diol + NAD(+)  (intracellular)
   Genes: plu2206 or plu2209

5. biphenyl,NADH:oxygen oxidoreductase (2,3-hydroxylating), EC 1.14.12.18
   H(+) + biphenyl + dioxygen + NADPH <-> (1S,2R)-3-phenylcyclohexa-3,5-diene-1,2-diol + NADP(+)  (intracellular)
   Genes: plu2206 or plu2209

6. R05262, EC 1.14.12.18
   H(+) + dioxygen + NADPH + 4-chlorobiphenyl <-> NADP(+) + (1S,2R)-3-(4-chlorophenyl)cyclohexa-3,5-diene-1,2-diol  (intracellular)
   Genes: plu2206 or plu2209

7. biphenyl,NADH:oxygen oxidoreductase (2,3-hydroxylating), EC 1.14.12.18
   H(+) + NADH(2-) + dioxygen + 4-chlorobiphenyl <-> (1S,2R)-3-(4-chlorophenyl)cyclohexa-3,5-diene-1,2-diol + NAD(+)  (intracellular)
   Genes: plu2206 or plu2209

8. R03966, EC 5.3.2.-, 5.3.2.6
   (3E)-2-oxohex-3-enedioate <-> (3E)-2-oxohex-3-enedioate  (intracellular)
   Genes: plu0307 or plu2181